# Vesicle trafficking > post-Golgi trafficking > target membrane fusion > membrane fusion complexes > Qbc-type SNARE components

Organism: Lonicera japonica
Source: MapMan bin assignment (PLAZA 5.0)

Vesicle trafficking > post-Golgi trafficking > target membrane fusion > membrane fusion complexes > Qbc-type SNARE components > SNAP25-group component (3):
Lj5A105T61, Lj6A782T109, Lj9A469T63

Identifier: 22.3.5.1.3
Parent bin: Vesicle trafficking > post-Golgi trafficking > target membrane fusion > membrane fusion complexes
Child terms with annotated genes: Vesicle trafficking > post-Golgi trafficking > target membrane fusion > membrane fusion complexes > Qbc-type SNARE components > SNAP25-group component (3)
